One subsystem of EMBL GEMs Pseudomonas sagittaria JCM 18195, a genome-scale metabolic model of Pseudomonas sagittaria JCM 18195: 9 reactions and 8 genes.
The model file names no subsystems; reactions are grouped by the subsystem or pathway that their identifiers have in BiGG, VMH, KEGG or MetaCyc, so a group may be only a fragment of its pathway.

- Allantoin + H2O => Allantoate + H+ in the cytosol. Allantoinase (EC 3.5.2.5), encoded by WP_092430396.1.
- ATP + CO2 + Ammonium <=> ADP + Carbamoyl phosphate + 2 H+ in the cytosol. Carbamate kinase (EC 2.7.2.2), encoded by WP_092430724.1.
- CO2 + 5,10-Methylenetetrahydrofolate + NADH + Ammonium => Glycine + NAD+ + 5,6,7,8-Tetrahydrofolate in the cytosol. GLYCL 2 (EC 2.1.2.10), encoded by WP_092431517.1 or WP_092435409.1.
- CO2 + H2O <=> Carbonic acid in the cytosol. Carboxylic acid dissociation, encoded by WP_092431790.1.
- NADH + 2 Nitric oxide + 2 O2 => H+ + NAD+ + 2 Nitrate in the cytosol. Nitric oxide dioxygenase (EC 1.14.12.17), encoded by WP_092428390.1.
- 2 H+ + Nitrate + 2 Reduced ferredoxin => H2O + Nitrite + 2 Oxidized ferredoxin in the cytosol. Ferredoxin-nitrate reductase (EC 1.7.7.2), encoded by WP_092429114.1.
- NADPH + 2 Nitric oxide + 2 O2 => H+ + NADP+ + 2 Nitrate in the cytosol. Nitric oxide dioxygenase (EC 1.14.12.17), encoded by WP_092428390.1.
- 3 Menaquinol 8 [cytosol] + 2 H+ [periplasm] + Nitrite [periplasm] => 3 Menaquinone 8 [cytosol] + 2 H2O [periplasm] + Ammonium [periplasm]. Nitrite Reductase (Menaquinole-8, periplasm), no gene assigned.
- 2 H+ + H2O + (-)-Ureidoglycolate => CO2 + Glyoxylate + 2 Ammonium in the cytosol. Ureidoglycolate hydrolase (EC 3.5.3.19), encoded by WP_092430391.1.

Genes: WP_092430396.1, WP_092430724.1, WP_092431517.1, WP_092435409.1, WP_092431790.1, WP_092429114.1, WP_092428390.1, WP_092430391.1

Subsystem: Nitrogen metabolism